Archaeal ribosomal proteins in Rummeliibacillus stabekisii PP9

Genome GCF_001617605.1 (Bacilli); 1 of 33 orthologous groups present.

- Rpl7Ae, Ribosomal protein L7Ae (RNA K-turn-binding protein) (COG1358): ATY39_RS03185 (WP_066785714.1, 103 aa)
Not found in this genome: RPP1A (COG2058), RPL13 (COG4352), RPL14A (COG2163), RPL15A (COG1632), RPL18A (COG1727), RPL19A (COG2147), RPL20A (COG2157), RPL21A (COG2139), RPL24A (COG2075), RPL30E (COG1911), RPL31A (COG2097), Rpl32e (COG1717), RPL34A (COG2174), Rpl35A (COG2451), RPL43A (COG1997), RPL37A (COG2126), RPL39 (COG2167), RPL40A (COG1552), RPL42A (COG1631), RPS3A (COG1890), RPS4A (COG1471), RPS6A (COG2125), RPS8A (COG2007), RPS17A (COG1383), RPS19A (COG2238), RPS24A (COG2004), RPS25 (COG4901), RPS26B (COG4830), RPS27ae (COG1998), RPS27A (COG2051), RPS28A (COG2053), RPS30 (COG4919)
